Upstream protein: EIF3F
Organism: Homo sapiens
Modification: phosphorylation
Evidence: text mining, prediction, high-throughput screens or automatic expansion of pathway diagrams; not curated as such by hand; the effect may be indirect
Protein name: Eukaryotic translation initiation factor 3 subunit F

Proteins and sites reported downstream:
- EIF3F: Ser46 [REACH; PMID 19854136]